Regulon: Thhalv10015835m.g targets
Species: Eutrema salsugineum
Database: PlantRegMap
Method: promoter motif matches that lie in conserved elements or pass the FunTFBS conservation filter

Targets with a functional binding site (FunTFBS) (369):
Thhalv10009880m.g, Thhalv10020566m.g, Thhalv10015212m.g, Thhalv10026267m.g, Thhalv10028871m.g, Thhalv10001596m.g, Thhalv10009114m.g, Thhalv10016604m.g, Thhalv10000627m.g, Thhalv10007727m.g, Thhalv10025233m.g, Thhalv10018225m.g, Thhalv10000335m.g, Thhalv10002777m.g, Thhalv10018918m.g, Thhalv10003939m.g, Thhalv10011503m.g, Thhalv10025222m.g, Thhalv10005804m.g, Thhalv10011724m.g, Thhalv10026195m.g, Thhalv10010011m.g, Thhalv10015357m.g, Thhalv10007061m.g, Thhalv10011875m.g,
Thhalv10018534m.g, Thhalv10028541m.g, Thhalv10003243m.g, Thhalv10022539m.g, Thhalv10001029m.g, Thhalv10017331m.g, Thhalv10025544m.g, Thhalv10015025m.g, Thhalv10022405m.g, Thhalv10027590m.g, Thhalv10003244m.g, Thhalv10013689m.g, Thhalv10025389m.g, Thhalv10014537m.g, Thhalv10007493m.g, Thhalv10011816m.g, Thhalv10000837m.g, Thhalv10003719m.g, Thhalv10024531m.g, Thhalv10006343m.g, Thhalv10002373m.g, Thhalv10004656m.g, Thhalv10002674m.g, Thhalv10007264m.g, Thhalv10013476m.g,
Thhalv10008504m.g, Thhalv10020504m.g, Thhalv10003797m.g, Thhalv10004010m.g, Thhalv10016663m.g, Thhalv10007000m.g, Thhalv10028421m.g, Thhalv10006215m.g, Thhalv10024672m.g, Thhalv10009921m.g, Thhalv10010182m.g, Thhalv10026183m.g, Thhalv10016843m.g, Thhalv10008987m.g, Thhalv10023632m.g, Thhalv10004516m.g, Thhalv10012649m.g, Thhalv10021196m.g, Thhalv10007423m.g, Thhalv10016913m.g, Thhalv10024602m.g, Thhalv10021097m.g, Thhalv10025739m.g, Thhalv10028389m.g, Thhalv10001724m.g,
Thhalv10018802m.g, Thhalv10011442m.g, Thhalv10008756m.g, Thhalv10028436m.g, Thhalv10011835m.g, Thhalv10018462m.g, Thhalv10005669m.g, Thhalv10008406m.g, Thhalv10025225m.g, Thhalv10025240m.g, Thhalv10020425m.g, Thhalv10003995m.g, Thhalv10015120m.g, Thhalv10003747m.g, Thhalv10006721m.g, Thhalv10010945m.g, Thhalv10001426m.g, Thhalv10006337m.g, Thhalv10007737m.g, Thhalv10019262m.g, Thhalv10024786m.g, Thhalv10010608m.g, Thhalv10008378m.g, Thhalv10026789m.g, Thhalv10020751m.g,
Thhalv10018857m.g, Thhalv10023481m.g, Thhalv10028153m.g, Thhalv10022656m.g, Thhalv10020453m.g, Thhalv10028480m.g, Thhalv10014380m.g, Thhalv10028649m.g, Thhalv10006075m.g, Thhalv10006987m.g, Thhalv10019228m.g, Thhalv10010582m.g, Thhalv10012590m.g, Thhalv10021571m.g, Thhalv10014364m.g, Thhalv10026996m.g, Thhalv10026347m.g, Thhalv10017635m.g, Thhalv10014535m.g, Thhalv10009553m.g, Thhalv10018322m.g, Thhalv10023704m.g, Thhalv10019934m.g, Thhalv10008371m.g, Thhalv10005995m.g,
Thhalv10025027m.g, Thhalv10011411m.g, Thhalv10027747m.g, Thhalv10019168m.g, Thhalv10027809m.g, Thhalv10009722m.g, Thhalv10007226m.g, Thhalv10004930m.g, Thhalv10007275m.g, Thhalv10007705m.g, Thhalv10021727m.g, Thhalv10019885m.g, Thhalv10025338m.g, Thhalv10016304m.g, Thhalv10016589m.g, Thhalv10025671m.g, Thhalv10004655m.g, Thhalv10019024m.g, Thhalv10017969m.g, Thhalv10013563m.g, Thhalv10018284m.g, Thhalv10020734m.g, Thhalv10018115m.g, Thhalv10011823m.g, Thhalv10007161m.g,
Thhalv10004807m.g, Thhalv10026521m.g, Thhalv10018099m.g, Thhalv10016894m.g, Thhalv10027943m.g, Thhalv10006265m.g, Thhalv10000566m.g, Thhalv10025367m.g, Thhalv10008754m.g, Thhalv10005817m.g, Thhalv10008700m.g, Thhalv10006037m.g, Thhalv10010341m.g, Thhalv10005843m.g, Thhalv10025252m.g, Thhalv10005256m.g, Thhalv10020379m.g, Thhalv10010311m.g, Thhalv10012973m.g, Thhalv10008133m.g, Thhalv10005785m.g, Thhalv10023657m.g, Thhalv10029065m.g, Thhalv10025194m.g, Thhalv10010087m.g,
Thhalv10022202m.g, Thhalv10000230m.g, Thhalv10029375m.g, Thhalv10026386m.g, Thhalv10000986m.g, Thhalv10017098m.g, Thhalv10018755m.g, Thhalv10007682m.g, Thhalv10013912m.g, Thhalv10019600m.g, Thhalv10008823m.g, Thhalv10007843m.g, Thhalv10018394m.g, Thhalv10013311m.g, Thhalv10011840m.g, Thhalv10028826m.g, Thhalv10000626m.g, Thhalv10004126m.g, Thhalv10004993m.g, Thhalv10001965m.g, Thhalv10024663m.g, Thhalv10011196m.g, Thhalv10003252m.g, Thhalv10023347m.g, Thhalv10020029m.g,
Thhalv10020790m.g, Thhalv10000101m.g, Thhalv10014300m.g, Thhalv10006639m.g, Thhalv10008846m.g, Thhalv10014644m.g, Thhalv10016687m.g, Thhalv10020985m.g, Thhalv10010331m.g, Thhalv10014278m.g, Thhalv10001970m.g, Thhalv10006896m.g, Thhalv10014984m.g, Thhalv10013515m.g, Thhalv10022767m.g, Thhalv10018523m.g, Thhalv10002711m.g, Thhalv10014443m.g, Thhalv10023767m.g, Thhalv10016682m.g, Thhalv10008905m.g, Thhalv10025970m.g, Thhalv10003842m.g, Thhalv10013330m.g, Thhalv10021013m.g,
Thhalv10027797m.g, Thhalv10024694m.g, Thhalv10008286m.g, Thhalv10013110m.g, Thhalv10003264m.g, Thhalv10029025m.g, Thhalv10018178m.g, Thhalv10023716m.g, Thhalv10013222m.g, Thhalv10014054m.g, Thhalv10005598m.g, Thhalv10014834m.g, Thhalv10006080m.g, Thhalv10012882m.g, Thhalv10009704m.g, Thhalv10016917m.g, Thhalv10018494m.g, Thhalv10029021m.g, Thhalv10008753m.g, Thhalv10004365m.g, Thhalv10014688m.g, Thhalv10017525m.g, Thhalv10027805m.g, Thhalv10006246m.g, Thhalv10000343m.g,
Thhalv10010789m.g, Thhalv10000731m.g, Thhalv10021940m.g, Thhalv10013691m.g, Thhalv10004796m.g, Thhalv10014833m.g, Thhalv10017199m.g, Thhalv10027630m.g, Thhalv10009048m.g, Thhalv10006477m.g, Thhalv10012782m.g, Thhalv10019245m.g, Thhalv10005099m.g, Thhalv10016504m.g, Thhalv10023275m.g, Thhalv10014946m.g, Thhalv10004205m.g, Thhalv10005877m.g, Thhalv10017787m.g, Thhalv10014927m.g, Thhalv10006528m.g, Thhalv10013627m.g, Thhalv10006192m.g, Thhalv10006296m.g, Thhalv10000078m.g,
Thhalv10011492m.g, Thhalv10000355m.g, Thhalv10011718m.g, Thhalv10025919m.g, Thhalv10004273m.g, Thhalv10026157m.g, Thhalv10010391m.g, Thhalv10016634m.g, Thhalv10020671m.g, Thhalv10024570m.g, Thhalv10008586m.g, Thhalv10007414m.g, Thhalv10027463m.g, Thhalv10016838m.g, Thhalv10025735m.g, Thhalv10022704m.g, Thhalv10024073m.g, Thhalv10013128m.g, Thhalv10017434m.g, Thhalv10005992m.g, Thhalv10019239m.g, Thhalv10006727m.g, Thhalv10022194m.g, Thhalv10021007m.g, Thhalv10004708m.g,
Thhalv10014221m.g, Thhalv10008757m.g, Thhalv10028392m.g, Thhalv10000810m.g, Thhalv10008476m.g, Thhalv10020309m.g, Thhalv10014125m.g, Thhalv10019265m.g, Thhalv10002425m.g, Thhalv10023459m.g, Thhalv10007936m.g, Thhalv10024474m.g, Thhalv10021446m.g, Thhalv10022635m.g, Thhalv10012440m.g, Thhalv10017560m.g, Thhalv10000152m.g, Thhalv10020687m.g, Thhalv10026287m.g, Thhalv10014012m.g, Thhalv10016962m.g, Thhalv10023327m.g, Thhalv10015435m.g, Thhalv10016879m.g, Thhalv10014558m.g,
Thhalv10010607m.g, Thhalv10025865m.g, Thhalv10015364m.g, Thhalv10025677m.g, Thhalv10019591m.g, Thhalv10004360m.g, Thhalv10004293m.g, Thhalv10003556m.g, Thhalv10018004m.g, Thhalv10002033m.g, Thhalv10012787m.g, Thhalv10017186m.g, Thhalv10029383m.g, Thhalv10024820m.g, Thhalv10006380m.g, Thhalv10025306m.g, Thhalv10013021m.g, Thhalv10012789m.g, Thhalv10006880m.g, Thhalv10008241m.g, Thhalv10014968m.g, Thhalv10013308m.g, Thhalv10008633m.g, Thhalv10016695m.g, Thhalv10020891m.g,
Thhalv10002026m.g, Thhalv10018618m.g, Thhalv10028846m.g, Thhalv10002703m.g, Thhalv10017490m.g, Thhalv10003735m.g, Thhalv10020999m.g, Thhalv10013408m.g, Thhalv10010449m.g, Thhalv10000404m.g, Thhalv10020878m.g, Thhalv10024179m.g, Thhalv10006937m.g, Thhalv10026220m.g, Thhalv10002887m.g, Thhalv10020553m.g, Thhalv10026733m.g, Thhalv10020532m.g, Thhalv10010554m.g

Targets with a motif in a conserved element (392):
Thhalv10000004m.g, Thhalv10000037m.g, Thhalv10000134m.g, Thhalv10000154m.g, Thhalv10000217m.g, Thhalv10000222m.g, Thhalv10000226m.g, Thhalv10000258m.g, Thhalv10000395m.g, Thhalv10000578m.g, Thhalv10000781m.g, Thhalv10000803m.g, Thhalv10000822m.g, Thhalv10000886m.g, Thhalv10000897m.g, Thhalv10001012m.g, Thhalv10001037m.g, Thhalv10001038m.g, Thhalv10001155m.g, Thhalv10001173m.g, Thhalv10001343m.g, Thhalv10001602m.g, Thhalv10001663m.g, Thhalv10001666m.g, Thhalv10001800m.g,
Thhalv10001946m.g, Thhalv10001968m.g, Thhalv10002045m.g, Thhalv10002300m.g, Thhalv10002381m.g, Thhalv10002475m.g, Thhalv10002484m.g, Thhalv10002553m.g, Thhalv10002554m.g, Thhalv10002565m.g, Thhalv10002616m.g, Thhalv10002661m.g, Thhalv10002705m.g, Thhalv10002718m.g, Thhalv10002722m.g, Thhalv10002816m.g, Thhalv10002988m.g, Thhalv10003285m.g, Thhalv10003358m.g, Thhalv10003688m.g, Thhalv10003690m.g, Thhalv10003742m.g, Thhalv10003773m.g, Thhalv10003870m.g, Thhalv10004373m.g,
Thhalv10004388m.g, Thhalv10004405m.g, Thhalv10004621m.g, Thhalv10004637m.g, Thhalv10004873m.g, Thhalv10004890m.g, Thhalv10004909m.g, Thhalv10004922m.g, Thhalv10004997m.g, Thhalv10005005m.g, Thhalv10005354m.g, Thhalv10005495m.g, Thhalv10005603m.g, Thhalv10005692m.g, Thhalv10005724m.g, Thhalv10005758m.g, Thhalv10005787m.g, Thhalv10005862m.g, Thhalv10006603m.g, Thhalv10006618m.g, Thhalv10006634m.g, Thhalv10006635m.g, Thhalv10006641m.g, Thhalv10006654m.g, Thhalv10006701m.g,
Thhalv10006882m.g, Thhalv10006934m.g, Thhalv10006997m.g, Thhalv10007005m.g, Thhalv10007028m.g, Thhalv10007270m.g, Thhalv10007301m.g, Thhalv10007389m.g, Thhalv10007435m.g, Thhalv10007440m.g, Thhalv10007514m.g, Thhalv10007527m.g, Thhalv10007557m.g, Thhalv10007574m.g, Thhalv10007717m.g, Thhalv10007923m.g, Thhalv10007967m.g, Thhalv10008000m.g, Thhalv10008026m.g, Thhalv10008035m.g, Thhalv10008050m.g, Thhalv10008052m.g, Thhalv10008116m.g, Thhalv10008173m.g, Thhalv10008197m.g,
Thhalv10008430m.g, Thhalv10008440m.g, Thhalv10008490m.g, Thhalv10008517m.g, Thhalv10008518m.g, Thhalv10008616m.g, Thhalv10008738m.g, Thhalv10008744m.g, Thhalv10008749m.g, Thhalv10008791m.g, Thhalv10008965m.g, Thhalv10008980m.g, Thhalv10009035m.g, Thhalv10009069m.g, Thhalv10009172m.g, Thhalv10009309m.g, Thhalv10009443m.g, Thhalv10009574m.g, Thhalv10009644m.g, Thhalv10009659m.g, Thhalv10009678m.g, Thhalv10009776m.g, Thhalv10009970m.g, Thhalv10009978m.g, Thhalv10010046m.g,
Thhalv10010203m.g, Thhalv10010225m.g, Thhalv10010241m.g, Thhalv10010297m.g, Thhalv10010327m.g, Thhalv10010373m.g, Thhalv10010400m.g, Thhalv10010412m.g, Thhalv10010434m.g, Thhalv10010463m.g, Thhalv10010541m.g, Thhalv10010581m.g, Thhalv10010596m.g, Thhalv10010670m.g, Thhalv10010716m.g, Thhalv10011051m.g, Thhalv10011122m.g, Thhalv10011193m.g, Thhalv10011250m.g, Thhalv10011316m.g, Thhalv10011350m.g, Thhalv10011405m.g, Thhalv10011410m.g, Thhalv10011453m.g, Thhalv10011556m.g,
Thhalv10011610m.g, Thhalv10011814m.g, Thhalv10012394m.g, Thhalv10012463m.g, Thhalv10012491m.g, Thhalv10012499m.g, Thhalv10012511m.g, Thhalv10012527m.g, Thhalv10012627m.g, Thhalv10012640m.g, Thhalv10012900m.g, Thhalv10012903m.g, Thhalv10012984m.g, Thhalv10013056m.g, Thhalv10013216m.g, Thhalv10013223m.g, Thhalv10013422m.g, Thhalv10013676m.g, Thhalv10013736m.g, Thhalv10013758m.g, Thhalv10013806m.g, Thhalv10013834m.g, Thhalv10013903m.g, Thhalv10013947m.g, Thhalv10013971m.g,
Thhalv10013974m.g, Thhalv10013978m.g, Thhalv10013982m.g, Thhalv10014095m.g, Thhalv10014107m.g, Thhalv10014137m.g, Thhalv10014168m.g, Thhalv10014185m.g, Thhalv10014195m.g, Thhalv10014244m.g, Thhalv10014318m.g, Thhalv10014328m.g, Thhalv10014336m.g, Thhalv10014337m.g, Thhalv10014448m.g, Thhalv10014473m.g, Thhalv10014588m.g, Thhalv10014640m.g, Thhalv10014672m.g, Thhalv10014704m.g, Thhalv10014736m.g, Thhalv10014751m.g, Thhalv10014798m.g, Thhalv10014965m.g, Thhalv10015006m.g,
Thhalv10015049m.g, Thhalv10015059m.g, Thhalv10015172m.g, Thhalv10015182m.g, Thhalv10015190m.g, Thhalv10015454m.g, Thhalv10015459m.g, Thhalv10015465m.g, Thhalv10015624m.g, Thhalv10015629m.g, Thhalv10016012m.g, Thhalv10016111m.g, Thhalv10016157m.g, Thhalv10016187m.g, Thhalv10016268m.g, Thhalv10016305m.g, Thhalv10016315m.g, Thhalv10016414m.g, Thhalv10016546m.g, Thhalv10016643m.g, Thhalv10016812m.g, Thhalv10016991m.g, Thhalv10017031m.g, Thhalv10017040m.g, Thhalv10017127m.g,
Thhalv10017137m.g, Thhalv10017217m.g, Thhalv10017282m.g, Thhalv10017387m.g, Thhalv10017408m.g, Thhalv10017457m.g, Thhalv10017824m.g, Thhalv10017836m.g, Thhalv10017972m.g, Thhalv10017978m.g, Thhalv10018207m.g, Thhalv10018233m.g, Thhalv10018237m.g, Thhalv10018263m.g, Thhalv10018285m.g, Thhalv10018288m.g, Thhalv10018320m.g, Thhalv10018393m.g, Thhalv10018440m.g, Thhalv10018491m.g, Thhalv10018518m.g, Thhalv10018658m.g, Thhalv10018679m.g, Thhalv10018716m.g, Thhalv10018764m.g,
Thhalv10018831m.g, Thhalv10018989m.g, Thhalv10018998m.g, Thhalv10019004m.g, Thhalv10019076m.g, Thhalv10019148m.g, Thhalv10019166m.g, Thhalv10019199m.g, Thhalv10019236m.g, Thhalv10019242m.g, Thhalv10019268m.g, Thhalv10019309m.g, Thhalv10019568m.g, Thhalv10019740m.g, Thhalv10019759m.g, Thhalv10019806m.g, Thhalv10019915m.g, Thhalv10019972m.g, Thhalv10019980m.g, Thhalv10020090m.g, Thhalv10020168m.g, Thhalv10020172m.g, Thhalv10020202m.g, Thhalv10020260m.g, Thhalv10020323m.g,
Thhalv10020325m.g, Thhalv10020498m.g, Thhalv10020559m.g, Thhalv10020615m.g, Thhalv10020706m.g, Thhalv10020730m.g, Thhalv10020738m.g, Thhalv10020783m.g, Thhalv10020819m.g, Thhalv10020821m.g, Thhalv10020854m.g, Thhalv10020867m.g, Thhalv10020996m.g, Thhalv10021009m.g, Thhalv10021028m.g, Thhalv10021085m.g, Thhalv10021099m.g, Thhalv10021107m.g, Thhalv10021125m.g, Thhalv10021259m.g, Thhalv10021391m.g, Thhalv10021412m.g, Thhalv10021421m.g, Thhalv10021428m.g, Thhalv10021434m.g,
Thhalv10021460m.g, Thhalv10021478m.g, Thhalv10021479m.g, Thhalv10021526m.g, Thhalv10021580m.g, Thhalv10021715m.g, Thhalv10021802m.g, Thhalv10021814m.g, Thhalv10021838m.g, Thhalv10021913m.g, Thhalv10021941m.g, Thhalv10022017m.g, Thhalv10022204m.g, Thhalv10022216m.g, Thhalv10022306m.g, Thhalv10022326m.g, Thhalv10022353m.g, Thhalv10022544m.g, Thhalv10022555m.g, Thhalv10022608m.g, Thhalv10022724m.g, Thhalv10022738m.g, Thhalv10022792m.g, Thhalv10022795m.g, Thhalv10022862m.g,
Thhalv10023375m.g, Thhalv10023636m.g, Thhalv10023865m.g, Thhalv10024122m.g, Thhalv10024128m.g, Thhalv10024144m.g, Thhalv10024222m.g, Thhalv10024255m.g, Thhalv10024275m.g, Thhalv10024336m.g, Thhalv10024345m.g, Thhalv10024414m.g, Thhalv10024542m.g, Thhalv10024547m.g, Thhalv10024552m.g, Thhalv10024681m.g, Thhalv10024763m.g, Thhalv10024927m.g, Thhalv10025073m.g, Thhalv10025200m.g, Thhalv10025282m.g, Thhalv10025457m.g, Thhalv10025477m.g, Thhalv10025513m.g, Thhalv10025555m.g,
Thhalv10025622m.g, Thhalv10025639m.g, Thhalv10025836m.g, Thhalv10025849m.g, Thhalv10025901m.g, Thhalv10025914m.g, Thhalv10025930m.g, Thhalv10026016m.g, Thhalv10026042m.g, Thhalv10026087m.g, Thhalv10026106m.g, Thhalv10026172m.g, Thhalv10026232m.g, Thhalv10026250m.g, Thhalv10026271m.g, Thhalv10026337m.g, Thhalv10026380m.g, Thhalv10026416m.g, Thhalv10026457m.g, Thhalv10026558m.g, Thhalv10026582m.g, Thhalv10026589m.g, Thhalv10026821m.g, Thhalv10026865m.g, Thhalv10026959m.g,
Thhalv10027253m.g, Thhalv10027420m.g, Thhalv10027557m.g, Thhalv10027627m.g, Thhalv10027657m.g, Thhalv10027785m.g, Thhalv10028165m.g, Thhalv10028452m.g, Thhalv10028560m.g, Thhalv10028642m.g, Thhalv10028735m.g, Thhalv10028914m.g, Thhalv10028915m.g, Thhalv10028992m.g, Thhalv10029020m.g, Thhalv10029093m.g, Thhalv10029481m.g
